A KEGG organism pathway
Organism: Candidatus Nitronauta litoralis (Prokaryotes > Bacteria > Nitrospinota > Nitronauta)
Genes are placed on KEGG's reference pathway by orthology. The organism may not use every step.
Only part of this genome's gene assignments is listed here.

## Reaction sequence 1 (genes listed for only part of it)
1. D-Galactose => alpha-D-Galactose. Reaction R10619.
2. alpha-D-Galactose => alpha-D-Galactose 1-phosphate. Reaction R01092.
3. alpha-D-Galactose 1-phosphate + UDP-glucose <=> UDP-alpha-D-galactose + D-Glucose 1-phosphate. UDP-glucose + alpha-D-Galactose 1-phosphate <=> D-Glucose 1-phosphate + UDP-alpha-D-galactose (R00955, EC 2.7.7.12). Catalysed by UDPglucose--hexose-1-phosphate uridylyltransferase: galT (G3M70_13360).
4. UDP-alpha-D-galactose <=> UDP-glucose. UDP-glucose <=> UDP-alpha-D-galactose (R00291, EC 5.1.3.2). Catalysed by UDP-glucose 4-epimerase: galE (G3M70_04555), G3M70_13105.

## Further reactions
  D-Tagatose 6-phosphate <=> D-Tagatose 1,6-bisphosphate. D-Tagatose 6-phosphate + ATP <=> D-Tagatose 1,6-bisphosphate + ADP (R03236, EC 2.7.1.11). Catalysed by ATP-dependent phosphofructokinase / diphosphate-dependent phosphofructokinase: G3M70_02905.
  alpha-D-Glucose <=> alpha-D-Glucose 6-phosphate. ATP + alpha-D-Glucose <=> ADP + alpha-D-Glucose 6-phosphate (R01786, EC 2.7.1.2). Catalysed by glucokinase: glk (G3M70_14985).
  D-Glucose 1-phosphate <=> UDP-glucose. UTP + D-Glucose 1-phosphate <=> Diphosphate + UDP-glucose (R00289, EC 2.7.7.9). Catalysed by UTP--glucose-1-phosphate uridylyltransferase: G3M70_17375.
  D-Glucose 1-phosphate <=> alpha-D-Glucose 6-phosphate (R00959, EC 5.4.2.2). Catalysed by phosphomannomutase / phosphoglucomutase: G3M70_08720, G3M70_11565.

Name of this pathway: Galactose metabolism - Candidatus Nitronauta litoralis
KEGG pathway nli00052
Class: Metabolism > Carbohydrate metabolism
